One subsystem of Path2Models BMID000000141476, a genome-scale metabolic model of cyanobacterium UCYN-A: 12 reactions and 8 genes.
The model assigns no subsystems; reactions are grouped by the KEGG pathway of their KEGG reaction, so a group may be only a fragment of its pathway. Arrows are two-way because the pipeline did not curate directions.

- H(+) + AMP + Holo-[carboxylase] ⇌ biotinyl-5'-AMP + Apo-[carboxylase] in the intracellular. Biotinyl-5'-AMP:apo-[carboxylase] ligase (AMP-forming) (EC 6.3.4.10, 6.3.4.11, 6.3.4.15, 6.3.4.9), encoded by UCYN_00560.
- H(+) + ATP + biotin ⇌ diphosphate(3-) + biotinyl-5'-AMP in the intracellular. biotin:CoA ligase (AMP-forming) (EC 6.2.1.11, 6.3.4.10, 6.3.4.11, 6.3.4.15, 6.3.4.9), encoded by UCYN_00560.
- 3 H(+) + dethiobiotin(1-) + ADP + phosphate ⇌ 7,8-diaminononanoate cation + CO(2) + ATP in the intracellular. 7,8-Diaminononanoate:carbon-dioxide cyclo-ligase (EC 6.3.3.3), encoded by UCYN_05330 or MetaCyc_GI71_513_MONOMER.
- CO(2) + holo-[acyl-carrier protein] + 3-Ketopimeloyl-[acp] methyl ester ⇌ carboxyacetyl-[acyl-carrier protein] + Glutaryl-[acp] methyl ester in the intracellular. glutaryl-[acp]-methyl-ester:malonyl-[acyl-carrier protein] C-acyltransferase (decarboxylating) (EC 2.3.1.179, 2.3.1.41), encoded by UCYN_11720.
- H(+) + NADPH + Enoylglutaryl-[acp] methyl ester ⇌ NADP(+) + Glutaryl-[acp] methyl ester in the intracellular. glutaryl-[acp]-methyl-ester:NADP+ oxidoreductase (EC 1.3.1.10), encoded by UCYN_08930.
- H(+) + NADPH + 3-Ketoglutaryl-[acp] methyl ester ⇌ NADP(+) + 3-Hydroxyglutaryl-[acp] methyl ester in the intracellular. 3-hydroxyglutaryl-[acp]-methyl-ester:NADP+ oxidoreductase (EC 1.1.1.100), encoded by UCYN_08150.
- H2O + Enoylglutaryl-[acp] methyl ester ⇌ 3-Hydroxyglutaryl-[acp] methyl ester in the intracellular. 3-hydroxyglutaryl-[acp]-methyl-ester hydro-lyase (EC 4.2.1.59), encoded by UCYN_10780.
- H(+) + NADPH + 3-Ketopimeloyl-[acp] methyl ester ⇌ NADP(+) + 3-Hydroxypimeloyl-[acp] methyl ester in the intracellular. 3-hydroxypimeloyl-[acp]-methyl-ester:NADP+ oxidoreductase (EC 1.1.1.100), encoded by UCYN_08150.
- H2O + Enoylpimeloyl-[acp] methyl ester ⇌ 3-Hydroxypimeloyl-[acp] methyl ester in the intracellular. 3-hydroxypimeloyl-[acp]-methyl-ester hydro-lyase (EC 4.2.1.59), encoded by UCYN_10780.
- H(+) + NADPH + Enoylpimeloyl-[acp] methyl ester ⇌ Pimelyl-[acyl-carrier protein] methyl ester + NADP(+) in the intracellular. pimelyl-[acyl-carrier protein]-methyl-ester:NADP+ oxidoreductase (EC 1.3.1.10), encoded by UCYN_08930.
- CO(2) + holo-[acyl-carrier protein] + 3-Ketoglutaryl-[acp] methyl ester ⇌ carboxyacetyl-[acyl-carrier protein] + Malonyl-[acp] methyl ester in the intracellular. malonyl-[acyl-carrier protein]-methyl-ester:malonyl-[acyl-carrier protein] C-acyltransferase (EC 2.3.1.179, 2.3.1.41), encoded by UCYN_11720.
- 8-amino-7-oxononanoic acid zwitterion + S-adenosyl-L-methionine ⇌ 7,8-diaminononanoate cation + S-adenosyl-4-methylthio-2-oxobutanoate in the intracellular. S-Adenosyl-L-methionine:8-amino-7-oxononanoate aminotransferase (EC 2.6.1.62), encoded by MetaCyc_GI71_556_MONOMER.

Subsystem: Biotin metabolism